Pyridoxal 5'-phosphate salvage pathway

Organism: Vigna unguiculata
Source: Plant Reactome R-VUN-1119534; GO: pyridoxal 5'-phosphate salvage (GO:0009443)

Inferred computationally, by protein orthology, from the curated rice pathway; names of forms and residue numbers follow that pathway's proteins.

Parent pathway: Cofactor biosyntheses

Steps, following the curated links (steps without a link are placed after those that make their inputs):

Step 1: ATP+pyridoxamine->ADP+pyridoxamine 5'-phosphate
Equation: ATP + PXA -> PXAP + ADP
Compartment: cytosol
Enzyme or catalyst: Vigun01g217300.v1.2, pyridoxal kinase activity (EC 2.7.1.35)
Where:
  PXA = pyridoxamine
  PXAP = pyridoxamine 5'-phosphate
Leads to: step 2

Step 2: Pyridoxamine-phosphate oxidase
Equation: PXAP + H2O + O2 -> H2O2 + NH3 + PXLP
Compartment: cytosol
Enzyme or catalyst: pyridoxal 5'-phosphate synthase, pyridoxamine phosphate oxidase activity (EC 1.4.3.5)
Where:
  PXLP = pyridoxal 5'-phosphate(2-)
  pyridoxal 5'-phosphate synthase = any of Vigun10g147600.v1.2, Vigun08g127600.v1.2, Vigun09g183000.v1.2

Step 3: pyridoxal 5'-phosphate synthase
Equation: PDXP + O2 -> H2O2 + PXLP
Compartment: cytosol
Enzyme or catalyst: pyridoxal 5'-phosphate synthase, pyridoxamine phosphate oxidase activity (EC 1.4.3.5)
Where:
  PDXP = pyridoxine 5'-phosphate

Step 4: Pyridoxal kinase
Equation: ATP + PXL -> ADP + PXLP
Compartment: cytosol
Enzyme or catalyst: Vigun01g217300.v1.2, pyridoxal kinase activity (EC 2.7.1.35)
Where:
  PXL = pyridoxal

Participating genes (4): Vigun01g217300.v1.2, Vigun08g127600.v1.2, Vigun09g183000.v1.2, Vigun10g147600.v1.2